Prephenate biosynthesis in Kosakonia arachidis

Class: Metabolic intermediate biosynthesis. Proteins placed by automatic annotation (unreviewed entries).

Sub-pathway: prephenate from chorismate
Step 1 of 1: chorismate mutase (EC 5.4.99.5). Genes: SAMN05192562_10351 (A0A1I7BZ49)
  chorismate = prephenate [RHEA:13897]
Step 1 of 1: chorismate mutase (EC 5.4.99.5); prephenate dehydrogenase (EC 1.3.1.12). Genes: SAMN05192562_11092 (A0A1I7E5Z7)
  chorismate = prephenate [RHEA:13897]
  prephenate + NAD(+) = 3-(4-hydroxyphenyl)pyruvate + CO2 + NADH [RHEA:13869]
Step 1 of 1: chorismate mutase (EC 5.4.99.5); prephenate dehydratase (EC 4.2.1.51). Genes: SAMN05192562_11094 (A0A1I7E608)
  chorismate = prephenate [RHEA:13897]
  prephenate + H(+) = 3-phenylpyruvate + CO2 + H2O [RHEA:21648]

Not placed at a step:
Other members. Genes: SAMN05192562_10762 (A0A1I7DVR3)
